L-threonine degradation via oxydo-reductase pathway in Kutzneria viridogrisea DSM 43870

Class: Amino-acid degradation. Proteins placed by automatic annotation (unreviewed entries).

Sub-pathway: glycine from L-threonine
Step 1 of 2: L-threonine 3-dehydrogenase (EC 1.1.1.103). Genes: tdh (KALB_3550, W5WFH1)
  L-threonine + NAD(+) = (2S)-2-amino-3-oxobutanoate + NADH + H(+) [RHEA:13161]
Step 2 of 2: glycine C-acetyltransferase (EC 2.3.1.29). Genes: kbl (KALB_3549, W5W6V2)
  glycine + acetyl-CoA = (2S)-2-amino-3-oxobutanoate + CoA [RHEA:20736]
